A KEGG organism pathway
Organism: Balaenoptera musculus (blue whale) (Eukaryotes > Animals > Mammals > Artiodactyla)
Projected from a reference pathway through KEGG orthologs, so not all of it need apply to this organism.

Genes
  POLD1 (118885068): DNA polymerase delta catalytic subunit [K02327; EC 2.7.7.7]
  POLD2 (118900700): DNA polymerase delta subunit 2 isoform X1 [K02328]
  118891211: LOW QUALITY PROTEIN: single-stranded DNA-binding protein, mitochondrial-like [K03111]
  SSBP1 (118900606): single-stranded DNA-binding protein, mitochondrial [K03111]
  POLD3 (118900084): DNA polymerase delta subunit 3 isoform X1 [K03504]
  POLD4 (118898699): DNA polymerase delta subunit 4 isoform X1 [K03505]
  PCNA (118881856): proliferating cell nuclear antigen [K04802]
  118898193: proliferating cell nuclear antigen-like [K04802]
  RPA1 (118886718): replication protein A 70 kDa DNA-binding subunit isoform X1 [K07466]
  MLH1 (118903478): DNA mismatch repair protein Mlh1 [K08734]
  MSH2 (118906453): DNA mismatch repair protein Msh2 isoform X1 [K08735]
  MSH3 (118892458): DNA mismatch repair protein Msh3 isoform X1 [K08736]
  MSH6 (118905626): DNA mismatch repair protein Msh6 isoform X1 [K08737]
  MLH3 (118890277): DNA mismatch repair protein Mlh3 isoform X1 [K08739]
  RPA2 (118883682): replication protein A 32 kDa subunit isoform X1 [K10739]
  118895493: replication protein A 32 kDa subunit-like [K10739]
  RPA3 (118900733): replication protein A 14 kDa subunit isoform X1 [K10740]
  RPA4 (118888629): replication protein A 30 kDa subunit [K10741]
  EXO1 (118893901): exonuclease 1 isoform X1 [K10746; EC 3.1.-.-]
  LIG1 (118885821): DNA ligase 1 isoform X1 [K10747; EC 6.5.1.1, 6.5.1.6, 6.5.1.7]
  RFC1 (118895420): replication factor C subunit 1 isoform X1 [K10754]
  RFC2 (118881916): replication factor C subunit 2 [K10755]
  RFC4 (118894214): replication factor C subunit 4 isoform X1 [K10755]
  RFC3 (118884442): replication factor C subunit 3 [K10756]
  RFC5 (118906837): replication factor C subunit 5 [K10756]

Name of this pathway: Mismatch repair - Balaenoptera musculus (blue whale)
KEGG pathway bmus03430
Class: Genetic Information Processing > Replication and repair

DNA mismatch repair (MMR) is a highly conserved biological pathway that plays a key role in maintaining genomic stability. MMR corrects DNA mismatches generated during DNA replication, thereby preventing mutations from becoming permanent in dividing cells. MMR also suppresses homologous recombination and was recently shown to play a role in DNA damage signaling. Defects in MMR are associated with genome-wide instability, predisposition to certain types of cancer including HNPCC, resistance to certain chemotherapeutic agents, and abnormalities in meiosis and sterility in mammalian systems. The Escherichia coli MMR pathway has been extensively studied and is well characterized. In E. coli, the mismatch-activated MutS-MutL-ATP complex licenses MutH to incise the nearest unmethylated GATC sequence. UvrD and an exonuclease generate a gap. This gap is filled by pol III and DNA ligase. The GATC sites are then methylated by Dam. Several human MMR proteins have been identified based on their homology to E. coli MMR proteins. These include human homologs of MutS and MutL. Although E. coli MutS and MutL proteins are homodimers, human MutS and MutL homologs are heterodimers. The role of hemimethylated dGATC sites as a signal for strand discrimination is not conserved from E. coli to human. Human MMR is presumed to be nick-directed in vivo, and is thought to discriminate daughter and template strands using a strand-specific nick.
